Siroheme biosynthesis in Veillonella tobetsuensis

Class: Porphyrin-containing compound metabolism. Proteins placed by automatic annotation (unreviewed entries).

Sub-pathway: sirohydrochlorin from precorrin-2
Step 1 of 1: precorrin-2 dehydrogenase (EC 1.3.1.76). Genes: PAGU1579_06740 (A0A480BAF2)
  precorrin-2 + NAD(+) = sirohydrochlorin + NADH + 2 H(+) [RHEA:15613]
